Protein homeostasis > ubiquitin-proteasome system > N-degron pathways > Arg/N-degron pathway > Arg/N-recognin activities
Olea europaea, MapMan bin assignment (PLAZA 5.0)

Identifier: 19.2.1.2.2
Parent bin: Protein homeostasis > ubiquitin-proteasome system > N-degron pathways > Arg/N-degron pathway
Child terms with annotated genes: Protein homeostasis > ubiquitin-proteasome system > N-degron pathways > Arg/N-degron pathway > Arg/N-recognin activities > type-I-residues E3 ubiquitin ligase (PRT6) (3); Protein homeostasis > ubiquitin-proteasome system > N-degron pathways > Arg/N-degron pathway > Arg/N-recognin activities > type-II-residues E3 ubiquitin ligase (PRT1) (3)

Protein homeostasis > ubiquitin-proteasome system > N-degron pathways > Arg/N-degron pathway > Arg/N-recognin activities > type-I-residues E3 ubiquitin ligase (PRT6) (3):
- Oeu036138.2
- Oeu039697.1
- Oeu051936.1

Protein homeostasis > ubiquitin-proteasome system > N-degron pathways > Arg/N-degron pathway > Arg/N-recognin activities > type-II-residues E3 ubiquitin ligase (PRT1) (3):
- Oeu006726.3
- Oeu022255.1
- Oeu022364.1
